Organism: Cannabis sativa Purple Kush
Source: Csativa_pkCyc enzyme list, placed on PMN pathways by enzyme name (computationally predicted pathway/genome database)

Reactions in order:
1. queuine + a guanine34 in tRNA => a queuosine34 in tRNA + guanine (EC 2.4.2.64)
   enzyme: tRNA-guanine(34) transglycosylase, encoded by PK11368.1, PK03505.1

Genes (2): PK11368.1, PK03505.1

The pathway described above is: queuosine biosynthesis II (queuine salvage)

Identifier: PWY-8105
Pathway class: Queuosine Biosynthesis and Salvage
Evidence in the reference record: computational
